Mycolic acid biosynthesis in Brevibacterium siliguriense

Class: Lipid metabolism. Proteins placed by automatic annotation (unreviewed entries).

Member: enoyl-[acyl-carrier-protein] reductase (NADH) (EC 1.3.1.9). Genes: SAMN04489752_2232 (A0A1H1U4L1)
  a 2,3-saturated acyl-[ACP] + NAD(+) = a (2E)-enoyl-[ACP] + NADH + H(+) [RHEA:10240]
